23S rRNA modification in Roseitalea porphyridii MA7-20

Genome GCF_004331955.1 (Alphaproteobacteria); 5 of 12 orthologous groups present.

- RlmE, 23S rRNA U2552 (ribose-2'-O)-methylase RlmE/FtsJ (COG0293; EC 2.1.1.166): E0E05_RS04230 (WP_131615585.1, 230 aa)
- RlmH, 23S rRNA pseudoU1915 N3-methylase RlmH (COG1576; EC 2.1.1.177): E0E05_RS16495 (WP_131617681.1, 161 aa)
- RlmK, 23S rRNA G2069 N7-methylase RlmK or C1962 C5-methylase RlmI (COG1092; EC 2.1.1.264): E0E05_RS02930 (WP_131615358.1, 366 aa)
- RlmN, 23S rRNA A2503 and tRNA A37 adenine C2-methylase RlmN (COG0820; EC 2.1.1.192): E0E05_RS16645 (WP_244598087.1, 405 aa)
- RluA, 23S rRNA- or tRNA-specific pseudouridine synthase RluA (COG0564; EC 5.4.99.28;EC 5.4.99.29): E0E05_RS08460 (WP_131616311.1, 326 aa), E0E05_RS14255 (WP_131617319.1, 330 aa)
Not found in this genome: RlmF (COG3129), RlmJ (COG2961), RlmL (COG0116), RlmM (COG2933), RlhA (COG0826), MrnC (COG1939), YhaM (COG3481)
